Organism: Thyridium curvatum. Proteins placed by automatic annotation (unreviewed entries).

Other members. Genes: E0L32_010868 (A0A507ADM5), E0L32_010072 (A0A507AFR8), E0L32_009527 (A0A507AVU1), E0L32_008333 (A0A507AWH3), E0L32_009263 (A0A507AZ54), E0L32_007201 (A0A507AZ66), E0L32_006473 (A0A507AZZ8), E0L32_001337 (A0A507B0S3), E0L32_004530 (A0A507B614), E0L32_011923 (A0A507B6T9), E0L32_000267 (A0A507B8B8), E0L32_012182 (A0A507BCU1), E0L32_004248 (A0A507BG72), E0L32_012329 (A0A507BI11)

Pathway: glycosylphosphatidylinositol-anchor biosynthesis (glycolipid biosynthesis) in Thyridium curvatum.
